Pathway: Ascorbate and aldarate metabolism - Bacteroides xylanisolvens
KEGG pathway bxy00053
Organism: Bacteroides xylanisolvens (Prokaryotes > Bacteria > Bacteroidota > Bacteroides)
Derived from the reference map by orthology, which does not show that the pathway is active here.
Class: Metabolism > Carbohydrate metabolism

UDP-GlcA/GalA biosynthesis, UDP-Glc => UDP-GlcA => UDP-GalA (module M00999, complete in this genome)
Step 1: UDP-glucose => UDP-glucuronate. UDP-glucose + H2O + 2 NAD+ <=> UDP-glucuronate + 2 NADH + 2 H+ (R00286, EC 1.1.1.22). Catalysed by UDPglucose 6-dehydrogenase: BXY_03150, BXY_05490, BXY_15950.
Step 2: UDP-glucuronate <=> UDP-D-galacturonate (R01385, EC 5.1.3.6). Catalysed by UDP-glucuronate 4-epimerase: BXY_03140, BXY_08450.

Further reactions
  beta-D-Glucuronoside => D-Glucuronate. H2O + beta-D-Glucuronoside <=> D-Glucuronate + Alcohol (R01478, EC 3.2.1.31). Catalysed by beta-glucuronidase: BXY_20020.
  L-Ribulose 5-phosphate <=> D-Xylulose 5-phosphate (R05850, EC 5.1.3.4). Catalysed by L-ribulose-5-phosphate 4-epimerase: BXY_15610.
  L-Galactose => L-Galactono-1,5-lactone. L-Galactose + NADP+ <=> L-Galactono-1,5-lactone + NADPH + H+ (R12156, EC 1.1.1.-). Catalysed by L-galactose 1-dehydrogenase (NADP+): BXY_29120.
  L-Galactono-1,5-lactone => L-Galactonate. L-Galactono-1,5-lactone + H2O <=> L-Galactonate (R12155, EC 3.1.1.-). Catalysed by L-galactono-1,5-lactonase: BXY_29130.
  L-Galactonate => D-Tagaturonate. L-Galactonate + NAD+ <=> D-Tagaturonate + NADH + H+ (R12146, EC 1.1.1.414). Catalysed by L-galactonate 5-dehydrogenase: BXY_29160.

Modules complete in this genome
  UDP-GlcA/GalA biosynthesis, UDP-Glc => UDP-GlcA => UDP-GalA (M00999)
